Steroid hormone biosynthesis - Onychostruthus taczanowskii (white-rumped snowfinch)
KEGG pathway otc00140
Organism: Onychostruthus taczanowskii (white-rumped snowfinch) (Eukaryotes > Animals > Birds > Passeriformes)
Derived from the reference map by orthology, which does not show that the pathway is active here.
Class: Metabolism > Lipid metabolism

[Steroid hormone biosynthesis, cholesterol => pregnenolone => progesterone (module M00107, complete in this genome)]
1) Cholesterol => 20alpha-Hydroxycholesterol. Cholesterol + Oxygen + 2 H+ + 2 Reduced adrenal ferredoxin <=> 20alpha-Hydroxycholesterol + H2O + 2 Oxidized adrenal ferredoxin (R01454, EC 1.14.15.6). Catalysed by cholesterol monooxygenase (side-chain-cleaving): 121343597.
2) 20alpha-Hydroxycholesterol => 20alpha,22beta-Dihydroxycholesterol. 20alpha-Hydroxycholesterol + Oxygen + 2 Reduced adrenal ferredoxin + 2 H+ <=> 20alpha,22beta-Dihydroxycholesterol + H2O + 2 Oxidized adrenal ferredoxin (R04854, EC 1.14.15.6). Catalysed by cholesterol monooxygenase (side-chain-cleaving): 121343597.
3) From the substrate of step 1: Cholesterol => 22(R)-Hydroxycholesterol. Cholesterol + Oxygen + 2 Reduced adrenal ferredoxin + 2 H+ <=> 22(R)-Hydroxycholesterol + H2O + 2 Oxidized adrenal ferredoxin (R02723, EC 1.14.15.6). Catalysed by cholesterol monooxygenase (side-chain-cleaving): 121343597.
4) 22(R)-Hydroxycholesterol => 20alpha,22beta-Dihydroxycholesterol. 22(R)-Hydroxycholesterol + Oxygen + 2 Reduced adrenal ferredoxin + 2 H+ <=> 20alpha,22beta-Dihydroxycholesterol + H2O + 2 Oxidized adrenal ferredoxin (R04855, EC 1.14.15.6). Catalysed by cholesterol monooxygenase (side-chain-cleaving): 121343597.
5) 20alpha,22beta-Dihydroxycholesterol => Pregnenolone. 20alpha,22beta-Dihydroxycholesterol + Oxygen + 2 Reduced adrenal ferredoxin + 2 H+ <=> 4-Methylpentanal + Pregnenolone + 2 H2O + 2 Oxidized adrenal ferredoxin (R03933, EC 1.14.15.6). Catalysed by cholesterol monooxygenase (side-chain-cleaving): 121343597.
6) Pregnenolone <=> Progesterone. Pregnenolone + NAD+ <=> Progesterone + NADH + H+ (R02216, EC 1.1.1.145, 5.3.3.1). Catalysed by 3beta-hydroxy-Delta5-steroid dehydrogenase / steroid Delta-isomerase: 121339296.

[C19/C18-Steroid hormone biosynthesis, pregnenolone => androstenedione => estrone (module M00110, complete in this genome)]
1) Pregnenolone => 17alpha-Hydroxypregnenolone. Pregnenolone + [Reduced NADPH---hemoprotein reductase] + Oxygen <=> 17alpha-Hydroxypregnenolone + [Oxidized NADPH---hemoprotein reductase] + H2O (R03783, EC 1.14.14.19). Catalysed by steroid 17alpha-monooxygenase / 17alpha-hydroxyprogesterone deacetylase: 121341799.
2) 17alpha-Hydroxypregnenolone => Dehydroepiandrosterone. 17alpha-Hydroxypregnenolone + [Reduced NADPH---hemoprotein reductase] + Oxygen <=> Dehydroepiandrosterone + Acetate + [Oxidized NADPH---hemoprotein reductase] + H2O (R08517, EC 1.14.14.32). Catalysed by steroid 17alpha-monooxygenase / 17alpha-hydroxyprogesterone deacetylase: 121341799.
3) Dehydroepiandrosterone => Androstenedione. Dehydroepiandrosterone + NAD+ <=> Androstenedione + NADH + H+ (R01837, EC 1.1.1.145, 5.3.3.1). Catalysed by 3beta-hydroxy-Delta5-steroid dehydrogenase / steroid Delta-isomerase: 121339296.
4) Androstenedione => 19-Hydroxyandrost-4-ene-3,17-dione. Androstenedione + [Reduced NADPH---hemoprotein reductase] + Oxygen <=> 19-Hydroxyandrost-4-ene-3,17-dione + [Oxidized NADPH---hemoprotein reductase] + H2O (R01840, EC 1.14.14.14). Catalysed by aromatase: 121343497.
5) 19-Hydroxyandrost-4-ene-3,17-dione => 19-Oxoandrost-4-ene-3,17-dione. 19-Hydroxyandrost-4-ene-3,17-dione + [Reduced NADPH---hemoprotein reductase] + Oxygen <=> 19-Oxoandrost-4-ene-3,17-dione + [Oxidized NADPH---hemoprotein reductase] + 2 H2O (R04759, EC 1.14.14.14). Catalysed by aromatase: 121343497.
6) 19-Oxoandrost-4-ene-3,17-dione => Estrone. 19-Oxoandrost-4-ene-3,17-dione + Oxygen + [Reduced NADPH---hemoprotein reductase] <=> Estrone + Formate + [Oxidized NADPH---hemoprotein reductase] + H2O (R02351, EC 1.14.14.14). Catalysed by aromatase: 121343497.

[C19-Steroid hormone biosynthesis, pregnenolone => testosterone => dihydrotestosterone (module M00976, complete in this genome)]
1) Pregnenolone => 17alpha-Hydroxypregnenolone. Reaction R03783 (121341799), as in step 1 of module M00110.
2) 17alpha-Hydroxypregnenolone => Dehydroepiandrosterone. Reaction R08517 (121341799), as in step 2 of module M00110.
3) Dehydroepiandrosterone => Androstenedione. Reaction R01837 (121339296), as in step 3 of module M00110.
4) Androstenedione <=> Testosterone. Testosterone + NAD+ <=> Androstenedione + NADH + H+ (R01836, EC 1.1.1.239). Catalysed by 17beta-estradiol 17-dehydrogenase / 3alpha(17beta)-hydroxysteroid dehydrogenase (NAD+): HSD17B2 (121334039). Alternatively: Testosterone + NADP+ <=> Androstenedione + NADPH + H+ (R01838, EC 1.1.1.64). Catalysed by testosterone 17beta-dehydrogenase (NADP+): HSD17B3 (121333273).
5) Testosterone => Dihydrotestosterone. Dihydrotestosterone + NADP+ <=> Testosterone + NADPH + H+ (R02497, EC 1.3.1.22). Catalysed by 3-oxo-5-alpha-steroid 4-dehydrogenase 1: SRD5A1 (121339737); 3-oxo-5-alpha-steroid 4-dehydrogenase 2: SRD5A2 (121335868); 3-oxo-5-alpha-steroid 4-dehydrogenase 3 / polyprenol reductase: SRD5A3 (121335219).

[C19-Steroid hormone biosynthesis (androgen backdoor pathway), pregnenolone => androsterone => dihydrotestosterone (module M00977, partly present)]
1) Pregnenolone => 17alpha-Hydroxypregnenolone. Reaction R03783 (121341799), as in step 1 of module M00110.
2) 17alpha-Hydroxypregnenolone <=> 17alpha-Hydroxyprogesterone. 17alpha-Hydroxypregnenolone + NAD+ <=> 17alpha-Hydroxyprogesterone + NADH + H+ (R03327, EC 1.1.1.145, 5.3.3.1). Catalysed by 3beta-hydroxy-Delta5-steroid dehydrogenase / steroid Delta-isomerase: 121339296.
3) 17alpha-Hydroxyprogesterone => 5alpha-Pregnan-17alpha-ol-3,20-dione. 5alpha-Pregnan-17alpha-ol-3,20-dione + NADP+ <=> 17alpha-Hydroxyprogesterone + NADPH + H+ (R13215, EC 1.3.1.22). Catalysed by 3-oxo-5-alpha-steroid 4-dehydrogenase 1: SRD5A1.
4) 5alpha-Pregnan-17alpha-ol-3,20-dione => 5alpha-Pregnane-3alpha,17alpha-diol-20-one. Reaction R13216 or R13217. No gene is listed for this step.
5) 5alpha-Pregnane-3alpha,17alpha-diol-20-one => Androsterone. 5alpha-Pregnane-3alpha,17alpha-diol-20-one + [Reduced NADPH---hemoprotein reductase] + Oxygen <=> Androsterone + Acetate + [Oxidized NADPH---hemoprotein reductase] + H2O (R13218, EC 1.14.14.32). Catalysed by steroid 17alpha-monooxygenase / 17alpha-hydroxyprogesterone deacetylase: 121341799.
6) Androsterone => Androstan-3alpha,17beta-diol. Androsterone + NADPH + H+ <=> Androstan-3alpha,17beta-diol + NADP+ (R13219, EC 1.1.1.64). Catalysed by testosterone 17beta-dehydrogenase (NADP+): HSD17B3.
7) Androstan-3alpha,17beta-diol <=> Dihydrotestosterone. Androstan-3alpha,17beta-diol + NAD+ <=> Dihydrotestosterone + NADH + H+ (R04330, EC 1.1.1.-). Catalysed by 11-cis-retinol dehydrogenase / 3alpha-hydroxysteroid dehydrogenase: RDH5 (121338757).

[C21-Steroid hormone biosynthesis, progesterone => cortisol/cortisone (module M00109, partly present)]
1) Progesterone => 17alpha-Hydroxyprogesterone. Progesterone + [Reduced NADPH---hemoprotein reductase] + Oxygen <=> 17alpha-Hydroxyprogesterone + [Oxidized NADPH---hemoprotein reductase] + H2O (R02211, EC 1.14.14.19). Catalysed by steroid 17alpha-monooxygenase / 17alpha-hydroxyprogesterone deacetylase: 121341799.
2) 17alpha-Hydroxyprogesterone => 11-Deoxycortisol. 17alpha-Hydroxyprogesterone + [Reduced NADPH---hemoprotein reductase] + Oxygen <=> 11-Deoxycortisol + [Oxidized NADPH---hemoprotein reductase] + H2O (R03326, EC 1.14.14.16). Catalysed by steroid 21-monooxygenase: 121346758.
3) 11-Deoxycortisol => Cortisol. Reaction R02843. No gene is listed for this step.
4) Cortisol => Cortisone. Cortisol + NAD+ <=> Cortisone + NADH + H+ (R02834, EC 1.1.1.-). Catalysed by corticosteroid 11-beta-dehydrogenase isozyme 2: HSD11B2 (121334004). Alternatively: Cortisol + NADP+ <=> Cortisone + NADPH + H+ (R02836, EC 1.1.1.146). Catalysed by corticosteroid 11-beta-dehydrogenase isozyme 1: HSD11B1L (121342426), 121347985, 121347986.

[Further reactions]
- Progesterone => 11-Deoxycorticosterone. Progesterone + [Reduced NADPH---hemoprotein reductase] + Oxygen <=> 11-Deoxycorticosterone + [Oxidized NADPH---hemoprotein reductase] + H2O (R02213, EC 1.14.14.16). Catalysed by steroid 21-monooxygenase: 121346758.
- Pregnenolone => 21-Hydroxypregnenolone. Pregnenolone + [Reduced NADPH---hemoprotein reductase] + Oxygen <=> 21-Hydroxypregnenolone + [Oxidized NADPH---hemoprotein reductase] + H2O (R03784, EC 1.14.14.16). Catalysed by steroid 21-monooxygenase: 121346758.
- 21-Hydroxypregnenolone => 11-Deoxycorticosterone. 21-Hydroxypregnenolone + NAD+ <=> 11-Deoxycorticosterone + NADH + H+ (R04163, EC 1.1.1.145, 5.3.3.1). Catalysed by 3beta-hydroxy-Delta5-steroid dehydrogenase / steroid Delta-isomerase: 121339296.
- 11-Deoxycorticosterone => 5alpha-Dihydrodeoxycorticosterone. 11-Deoxycorticosterone + NADPH + H+ <=> 5alpha-Dihydrodeoxycorticosterone + NADP+ (R08954, EC 1.3.1.22). Catalysed by 3-oxo-5-alpha-steroid 4-dehydrogenase 1: SRD5A1; 3-oxo-5-alpha-steroid 4-dehydrogenase 2: SRD5A2; 3-oxo-5-alpha-steroid 4-dehydrogenase 3 / polyprenol reductase: SRD5A3.
- Pregnenolone => 3beta-Hydroxypregn-5-en-20-one sulfate. Pregnenolone + Sulfate <=> 3beta-Hydroxypregn-5-en-20-one sulfate + H2O (R08942, EC 3.1.6.2). Catalysed by steryl-sulfatase: STS (121342237).
- Pregnenolone => 7alpha-Hydroxypregnenolone. Pregnenolone + NADPH + H+ + Oxygen <=> 7alpha-Hydroxypregnenolone + NADP+ + H2O (R08943, EC 1.14.14.29). Catalysed by 25/26-hydroxycholesterol 7alpha-hydroxylase: 121340234.
- 17alpha-Hydroxypregnenolone => 17alpha,21-Dihydroxypregnenolone. 17alpha-Hydroxypregnenolone + [Reduced NADPH---hemoprotein reductase] + Oxygen <=> 17alpha,21-Dihydroxypregnenolone + [Oxidized NADPH---hemoprotein reductase] + H2O (R04675, EC 1.14.14.16). Catalysed by steroid 21-monooxygenase: 121346758.
- 17alpha,21-Dihydroxypregnenolone => 11-Deoxycortisol. 11-Deoxycortisol + H+ + NADH <=> 17alpha,21-Dihydroxypregnenolone + NAD+ (R04849, EC 1.1.1.145, 5.3.3.1). Catalysed by 3beta-hydroxy-Delta5-steroid dehydrogenase / steroid Delta-isomerase: 121339296.
- 11beta,17alpha,21-Trihydroxypregnenolone => Cortisol. Cortisol + H+ + NADH <=> 11beta,17alpha,21-Trihydroxypregnenolone + NAD+ (R02840, EC 1.1.1.145, 5.3.3.1). Catalysed by 3beta-hydroxy-Delta5-steroid dehydrogenase / steroid Delta-isomerase: 121339296.
- Cortisol => Dihydrocortisol. Dihydrocortisol + NADP+ <=> Cortisol + NADPH + H+ (R02841, EC 1.3.1.3). Catalysed by 3-oxo-5-beta-steroid 4-dehydrogenase: AKR1D1 (121332789).
- 11beta-Hydroxyandrost-4-ene-3,17-dione => Adrenosterone. 11beta-Hydroxyandrost-4-ene-3,17-dione + NADP+ <=> Adrenosterone + NADPH + H+ (R04758, EC 1.1.1.146). Catalysed by corticosteroid 11-beta-dehydrogenase isozyme 1: HSD11B1L, 121347985, 121347986.
- 11beta-Hydroxyandrost-4-ene-3,17-dione => 11beta,17beta-Dihydroxy-4-androsten-3-one. 11beta,17beta-Dihydroxy-4-androsten-3-one + NAD+ <=> 11beta-Hydroxyandrost-4-ene-3,17-dione + NADH + H+ (R08945, EC 1.1.1.62). Catalysed by 17beta-estradiol 17-dehydrogenase: HSD17B1 (121347675); 17beta-estradiol 17-dehydrogenase / very-long-chain 3-oxoacyl-CoA reductase: HSD17B12 (121332687); 17beta-estradiol 17-dehydrogenase / 3alpha(17beta)-hydroxysteroid dehydrogenase (NAD+): HSD17B2; 17beta-estradiol 17-dehydrogenase / 3beta-hydroxysteroid 3-dehydrogenase: HSD17B7 (121344332).
- 11beta-Hydroxyandrost-4-ene-3,17-dione => 11beta,17beta-Dihydroxy-4-androsten-3-one. 11beta,17beta-Dihydroxy-4-androsten-3-one + NADP+ <=> 11beta-Hydroxyandrost-4-ene-3,17-dione + NADPH + H+ (R08980, EC 1.1.1.62). Catalysed by 17beta-estradiol 17-dehydrogenase: HSD17B1; 17beta-estradiol 17-dehydrogenase / very-long-chain 3-oxoacyl-CoA reductase: HSD17B12; 17beta-estradiol 17-dehydrogenase / 3alpha(17beta)-hydroxysteroid dehydrogenase (NAD+): HSD17B2; 17beta-estradiol 17-dehydrogenase / 3beta-hydroxysteroid 3-dehydrogenase: HSD17B7.
- 21-Deoxycortisol => Cortisol. 21-Deoxycortisol + [Reduced NADPH---hemoprotein reductase] + Oxygen <=> Cortisol + [Oxidized NADPH---hemoprotein reductase] + H2O (R02838, EC 1.14.14.16). Catalysed by steroid 21-monooxygenase: 121346758.
- 21-Deoxycortisol => 11beta-Hydroxyandrost-4-ene-3,17-dione. 21-Deoxycortisol + [Reduced NADPH---hemoprotein reductase] + Oxygen <=> 11beta-Hydroxyandrost-4-ene-3,17-dione + Acetate + [Oxidized NADPH---hemoprotein reductase] + H2O (R13460, EC 1.14.14.32). Catalysed by steroid 17alpha-monooxygenase / 17alpha-hydroxyprogesterone deacetylase: 121341799.
- 17alpha-Hydroxyprogesterone => Androstenedione. 17alpha-Hydroxyprogesterone + [Reduced NADPH---hemoprotein reductase] + Oxygen <=> Androstenedione + Acetate + [Oxidized NADPH---hemoprotein reductase] + H2O (R08518, EC 1.14.14.32). Catalysed by steroid 17alpha-monooxygenase / 17alpha-hydroxyprogesterone deacetylase: 121341799.
- Androstenedione => 5beta-Androstane-3,17-dione. 5beta-Androstane-3,17-dione + NADP+ <=> H+ + NADPH + Androstenedione (R01835, EC 1.3.1.3). Catalysed by 3-oxo-5-beta-steroid 4-dehydrogenase: AKR1D1.
- Etiocholanolone => Etiocholan-3alpha-ol-17-one 3-glucuronide. Etiocholanolone + UDP-glucuronate <=> Etiocholan-3alpha-ol-17-one 3-glucuronide + UDP (R04352, EC 2.4.1.17). Catalysed by glucuronosyltransferase: 121333677, 121333681, 121333682, 121333683, 121333684, 121333685, 121333686, 121333687, 121333688, 121342958, 121342959, 121348458.
- Androstenedione => 5alpha-Androstane-3,17-dione. 5alpha-Androstane-3,17-dione + NADP+ <=> Androstenedione + NADPH + H+ (R10242, EC 1.3.1.22). Catalysed by 3-oxo-5-alpha-steroid 4-dehydrogenase 1: SRD5A1; 3-oxo-5-alpha-steroid 4-dehydrogenase 2: SRD5A2; 3-oxo-5-alpha-steroid 4-dehydrogenase 3 / polyprenol reductase: SRD5A3.
- 5alpha-Androstane-3,17-dione => Androsterone. Androsterone + NAD+ <=> 5alpha-Androstane-3,17-dione + NADH + H+ (R02476, EC 1.1.1.-). Catalysed by 11-cis-retinol dehydrogenase / 3alpha-hydroxysteroid dehydrogenase: RDH5.
- Androsterone => Androsterone glucuronide. Androsterone + UDP-glucuronate <=> Androsterone glucuronide + UDP (R02478, EC 2.4.1.17). Catalysed by glucuronosyltransferase: 121333677, 121333681, 121333682, 121333683, 121333684, 121333685, 121333686, 121333687, 121333688, 121342958, 121342959, 121348458.
- 5alpha-Androstane-3,17-dione => Dihydrotestosterone. 5alpha-Androstane-3,17-dione + NADPH + H+ <=> Dihydrotestosterone + NADP+ (R13220, EC 1.1.1.64). Catalysed by testosterone 17beta-dehydrogenase (NADP+): HSD17B3.
- Cholesterol => Cholesterol sulfate. Cholesterol + Sulfate <=> Cholesterol sulfate + H2O (R08941, EC 3.1.6.2). Catalysed by steryl-sulfatase: STS.
- 20alpha-Hydroxycholesterol => 17alpha,20alpha-Dihydroxycholesterol. 20alpha-Hydroxycholesterol + [Reduced NADPH---hemoprotein reductase] + Oxygen <=> 17alpha,20alpha-Dihydroxycholesterol + [Oxidized NADPH---hemoprotein reductase] + H2O (R04853, EC 1.14.14.19). Catalysed by steroid 17alpha-monooxygenase / 17alpha-hydroxyprogesterone deacetylase: 121341799.
- 17alpha,20alpha-Dihydroxycholesterol => 4-Methylpentanal + 17alpha-Hydroxypregnenolone. 17alpha,20alpha-Dihydroxycholesterol + 2 Oxygen + 4 H+ + 4 Reduced adrenal ferredoxin <=> 17alpha-Hydroxypregnenolone + 4-Methylpentanal + 3 H2O + 4 Oxidized adrenal ferredoxin (R04676, EC 1.14.15.6). Catalysed by cholesterol monooxygenase (side-chain-cleaving): 121343597.
- Progesterone => 5alpha-Pregnane-3,20-dione. 5alpha-Pregnane-3,20-dione + NADP+ <=> Progesterone + NADPH + H+ (R02208, EC 1.3.1.22). Catalysed by 3-oxo-5-alpha-steroid 4-dehydrogenase 1: SRD5A1; 3-oxo-5-alpha-steroid 4-dehydrogenase 2: SRD5A2; 3-oxo-5-alpha-steroid 4-dehydrogenase 3 / polyprenol reductase: SRD5A3.
- Allopregnanolone => 5alpha-Pregnane-3alpha,17alpha-diol-20-one. Allopregnanolone + [Reduced NADPH---hemoprotein reductase] + Oxygen <=> 5alpha-Pregnane-3alpha,17alpha-diol-20-one + [Oxidized NADPH---hemoprotein reductase] + H2O (R13213, EC 1.14.14.19). Catalysed by steroid 17alpha-monooxygenase / 17alpha-hydroxyprogesterone deacetylase: 121341799.
- 5alpha-Pregnane-3,20-dione => 5alpha-Pregnan-17alpha-ol-3,20-dione. 5alpha-Pregnane-3,20-dione + [Reduced NADPH---hemoprotein reductase] + Oxygen <=> 5alpha-Pregnan-17alpha-ol-3,20-dione + [Oxidized NADPH---hemoprotein reductase] + H2O (R13212, EC 1.14.14.19). Catalysed by steroid 17alpha-monooxygenase / 17alpha-hydroxyprogesterone deacetylase: 121341799.
- Progesterone <=> 5beta-Pregnane-3,20-dione. 5beta-Pregnane-3,20-dione + Acceptor <=> Progesterone + Reduced acceptor (R02215, EC 1.3.99.6). Catalysed by 3-oxo-5-beta-steroid 4-dehydrogenase: AKR1D1.
- 11beta-Hydroxyprogesterone => Corticosterone. 11beta-Hydroxyprogesterone + [Reduced NADPH---hemoprotein reductase] + Oxygen <=> Corticosterone + [Oxidized NADPH---hemoprotein reductase] + H2O (R03849, EC 1.14.14.16). Catalysed by steroid 21-monooxygenase: 121346758.
- Corticosterone => 11-Dehydrocorticosterone. Corticosterone + NAD+ <=> 11-Dehydrocorticosterone + NADH + H+ (R03847, EC 1.1.1.-). Catalysed by corticosteroid 11-beta-dehydrogenase isozyme 2: HSD11B2.
- Corticosterone => 11-Dehydrocorticosterone. Corticosterone + NADP+ <=> 11-Dehydrocorticosterone + NADPH + H+ (R03848, EC 1.1.1.146). Catalysed by corticosteroid 11-beta-dehydrogenase isozyme 1: HSD11B1L, 121347985, 121347986.
- 11beta-Hydroxyprogesterone => 21-Deoxycortisol. 21-Deoxycortisol + [Oxidized NADPH---hemoprotein reductase] + H2O <=> 11beta-Hydroxyprogesterone + [Reduced NADPH---hemoprotein reductase] + Oxygen (R04852, EC 1.14.14.19). Catalysed by steroid 17alpha-monooxygenase / 17alpha-hydroxyprogesterone deacetylase: 121341799.
- Progesterone => 5beta-Pregnane-3,20-dione. Progesterone + NADPH + H+ <=> 5beta-Pregnane-3,20-dione + NADP+ (R02219, EC 1.3.1.3). Catalysed by 3-oxo-5-beta-steroid 4-dehydrogenase: AKR1D1.
- Dehydroepiandrosterone sulfate => Dehydroepiandrosterone. Dehydroepiandrosterone sulfate + H2O <=> Dehydroepiandrosterone + Sulfate (R03404, EC 3.1.6.2). Catalysed by steryl-sulfatase: STS.
- Androstenediol => Testosterone. Testosterone + H+ + NADH <=> Androstenediol + NAD+ (R02499, EC 1.1.1.145, 5.3.3.1). Catalysed by 3beta-hydroxy-Delta5-steroid dehydrogenase / steroid Delta-isomerase: 121339296.
- Testosterone => 5beta-Dihydrotestosterone. 5beta-Dihydrotestosterone + NADP+ <=> Testosterone + NADPH + H+ (R02498, EC 1.3.1.3). Catalysed by 3-oxo-5-beta-steroid 4-dehydrogenase: AKR1D1.
- Testosterone => 19-Hydroxytestosterone. Testosterone + [Reduced NADPH---hemoprotein reductase] + Oxygen <=> 19-Hydroxytestosterone + [Oxidized NADPH---hemoprotein reductase] + H2O (R02501, EC 1.14.14.14). Catalysed by aromatase: 121343497.
- 19-Hydroxytestosterone => 19-Oxotestosterone. 19-Hydroxytestosterone + [Reduced NADPH---hemoprotein reductase] + Oxygen <=> 19-Oxotestosterone + [Oxidized NADPH---hemoprotein reductase] + 2 H2O (R04761, EC 1.14.14.14). Catalysed by aromatase: 121343497.
- 19-Oxotestosterone => Estradiol-17beta. 19-Oxotestosterone + Oxygen + [Reduced NADPH---hemoprotein reductase] <=> Estradiol-17beta + Formate + [Oxidized NADPH---hemoprotein reductase] + H2O (R03087, EC 1.14.14.14). Catalysed by aromatase: 121343497.
- Estradiol-17beta <=> Estrone. Estradiol-17beta + NAD+ <=> Estrone + NADH + H+ (R02352, EC 1.1.1.62). Catalysed by 17beta-estradiol 17-dehydrogenase: HSD17B1; 17beta-estradiol 17-dehydrogenase / very-long-chain 3-oxoacyl-CoA reductase: HSD17B12; 17beta-estradiol 17-dehydrogenase / 3alpha(17beta)-hydroxysteroid dehydrogenase (NAD+): HSD17B2; 17beta-estradiol 17-dehydrogenase / 3beta-hydroxysteroid 3-dehydrogenase: HSD17B7.
- 2-Hydroxyestrone => 2-Methoxyestrone. 2-Hydroxyestrone + S-Adenosyl-L-methionine <=> 2-Methoxyestrone + S-Adenosyl-L-homocysteine (R04762, EC 2.1.1.6). Catalysed by catechol O-methyltransferase: COMT (121338876), TOMT (121345416).
- 2-Methoxyestrone => 2-Methoxyestrone 3-glucuronide. 2-Methoxyestrone + UDP-glucuronate <=> 2-Methoxyestrone 3-glucuronide + UDP (R04353, EC 2.4.1.17). Catalysed by glucuronosyltransferase: 121333677, 121333681, 121333682, 121333683, 121333684, 121333685, 121333686, 121333687, 121333688, 121342958, 121342959, 121348458.
- Estrone => 16alpha-Hydroxyestrone. Estrone + H+ + Oxygen + NADPH <=> 16alpha-Hydroxyestrone + NADP+ + H2O (R02356, EC 1.14.14.1). Catalysed by cytochrome P450 family 3 subfamily A: 121334460, 121334499.
- Estrone => Estrone glucuronide. Estrone + UDP-glucuronate <=> Estrone glucuronide + UDP (R02358, EC 2.4.1.17). Catalysed by glucuronosyltransferase: 121333677, 121333681, 121333682, 121333683, 121333684, 121333685, 121333686, 121333687, 121333688, 121342958, 121342959, 121348458.
- Estradiol-17beta <=> Estrone. Estradiol-17beta + NADP+ <=> Estrone + NADPH + H+ (R02353, EC 1.1.1.62). Catalysed by 17beta-estradiol 17-dehydrogenase: HSD17B1; 17beta-estradiol 17-dehydrogenase / very-long-chain 3-oxoacyl-CoA reductase: HSD17B12; 17beta-estradiol 17-dehydrogenase / 3alpha(17beta)-hydroxysteroid dehydrogenase (NAD+): HSD17B2; 17beta-estradiol 17-dehydrogenase / 3beta-hydroxysteroid 3-dehydrogenase: HSD17B7.
- Estradiol-17beta => 2-Hydroxyestradiol. Estradiol-17beta + H+ + Oxygen + NADH <=> 2-Hydroxyestradiol + NAD+ + H2O (R03088, EC 1.14.14.1). Catalysed by cytochrome P450 family 1 subfamily B1: 121335862.
- 2-Hydroxyestradiol => 2-Methoxy-17beta-estradiol. 2-Hydroxyestradiol + S-Adenosyl-L-methionine <=> 2-Methoxy-17beta-estradiol + S-Adenosyl-L-homocysteine (R04764, EC 2.1.1.6). Catalysed by catechol O-methyltransferase: COMT, TOMT.
- 2-Methoxy-17beta-estradiol => 2-Methoxy-estradiol-17beta 3-glucuronide. 2-Methoxy-17beta-estradiol + UDP-glucuronate <=> 2-Methoxy-estradiol-17beta 3-glucuronide + UDP (R04354, EC 2.4.1.17). Catalysed by glucuronosyltransferase: 121333677, 121333681, 121333682, 121333683, 121333684, 121333685, 121333686, 121333687, 121333688, 121342958, 121342959, 121348458.
- Estriol <=> 16alpha-Hydroxyestrone. Estriol + NAD+ <=> 16alpha-Hydroxyestrone + NADH + H+ (R04681, EC 1.1.1.62). Catalysed by 17beta-estradiol 17-dehydrogenase: HSD17B1; 17beta-estradiol 17-dehydrogenase / very-long-chain 3-oxoacyl-CoA reductase: HSD17B12; 17beta-estradiol 17-dehydrogenase / 3alpha(17beta)-hydroxysteroid dehydrogenase (NAD+): HSD17B2; 17beta-estradiol 17-dehydrogenase / 3beta-hydroxysteroid 3-dehydrogenase: HSD17B7.
- Estriol <=> 16alpha-Hydroxyestrone. Estriol + NADP+ <=> 16alpha-Hydroxyestrone + NADPH + H+ (R04682, EC 1.1.1.62). Catalysed by 17beta-estradiol 17-dehydrogenase: HSD17B1; 17beta-estradiol 17-dehydrogenase / very-long-chain 3-oxoacyl-CoA reductase: HSD17B12; 17beta-estradiol 17-dehydrogenase / 3alpha(17beta)-hydroxysteroid dehydrogenase (NAD+): HSD17B2; 17beta-estradiol 17-dehydrogenase / 3beta-hydroxysteroid 3-dehydrogenase: HSD17B7.
- Estriol => 16-Glucuronide-estriol. UDP-glucuronate + Estriol <=> UDP + 16-Glucuronide-estriol (R04683, EC 2.4.1.17). Catalysed by glucuronosyltransferase: 121333677, 121333681, 121333682, 121333683, 121333684, 121333685, 121333686, 121333687, 121333688, 121342958, 121342959, 121348458.
- Estradiol-17beta => 2-Hydroxyestradiol. Estradiol-17beta + H+ + Oxygen + NADPH <=> 2-Hydroxyestradiol + NADP+ + H2O (R03090, EC 1.14.14.1). Catalysed by cytochrome P450 family 1 subfamily B1: 121335862.
- Estradiol-17beta => Estradiol-17beta 3-glucuronide. Estradiol-17beta + UDP-glucuronate <=> Estradiol-17beta 3-glucuronide + UDP (R03091, EC 2.4.1.17). Catalysed by glucuronosyltransferase: 121333677, 121333681, 121333682, 121333683, 121333684, 121333685, 121333686, 121333687, 121333688, 121342958, 121342959, 121348458.
- Testosterone => Testosterone glucuronide. Testosterone + UDP-glucuronate <=> Testosterone glucuronide + UDP (R02502, EC 2.4.1.17). Catalysed by glucuronosyltransferase: 121333677, 121333681, 121333682, 121333683, 121333684, 121333685, 121333686, 121333687, 121333688, 121342958, 121342959, 121348458.
- Dehydroepiandrosterone <=> 16alpha-Hydroxydehydroepiandrosterone. Dehydroepiandrosterone + H+ + Oxygen + NADPH <=> 16alpha-Hydroxydehydroepiandrosterone + NADP+ + H2O (R03408, EC 1.14.14.1). Catalysed by cytochrome P450 family 2 subfamily C: 121338316, 121341821; cytochrome P450 family 2 subfamily D: 121342311; cytochrome P450 family 3 subfamily A: 121334460, 121334499.
- 16alpha-Hydroxydehydroepiandrosterone => 16alpha-Hydroxyandrost-4-ene-3,17-dione. 16alpha-Hydroxyandrost-4-ene-3,17-dione + H+ + NADH <=> 16alpha-Hydroxydehydroepiandrosterone + NAD+ (R04678, EC 1.1.1.145, 5.3.3.1). Catalysed by 3beta-hydroxy-Delta5-steroid dehydrogenase / steroid Delta-isomerase: 121339296.
- Dehydroepiandrosterone => 7alpha-Hydroxydehydroepiandrosterone. Dehydroepiandrosterone + Oxygen + [Reduced NADPH---hemoprotein reductase] <=> 7alpha-Hydroxydehydroepiandrosterone + [Oxidized NADPH---hemoprotein reductase] + H2O (R08961, EC 1.14.14.23). Catalysed by cholesterol 7alpha-monooxygenase: 121340198.
- Aldosterone => 11beta,21-Dihydroxy-3,20-oxo-5beta-pregnan-18-al. 11beta,21-Dihydroxy-3,20-oxo-5beta-pregnan-18-al + NADP+ <=> Aldosterone + NADPH + H+ (R03713, EC 1.3.1.3). Catalysed by 3-oxo-5-beta-steroid 4-dehydrogenase: AKR1D1.
- Cortisone => 17alpha,21-Dihydroxy-5beta-pregnane-3,11,20-trione. 17alpha,21-Dihydroxy-5beta-pregnane-3,11,20-trione + NADP+ <=> Cortisone + NADPH + H+ (R02893, EC 1.3.1.3). Catalysed by 3-oxo-5-beta-steroid 4-dehydrogenase: AKR1D1.
- Tetrahydrocorticosterone => 3alpha,21-Dihydroxy-5beta-pregnane-11,20-dione. Tetrahydrocorticosterone + NADP+ <=> 3alpha,21-Dihydroxy-5beta-pregnane-11,20-dione + NADPH + H+ (R04840, EC 1.1.1.146). Catalysed by corticosteroid 11-beta-dehydrogenase isozyme 1: HSD11B1L, 121347985, 121347986.

[Other genes on the map]
- DHRS11 (121347083): dehydrogenase/reductase SDR family member 11 [K22970; EC 1.1.1.62, 1.1.1.270]

[Modules complete in this genome]
- Steroid hormone biosynthesis, cholesterol => pregnenolone => progesterone (M00107)
- C19/C18-Steroid hormone biosynthesis, pregnenolone => androstenedione => estrone (M00110)
- C19-Steroid hormone biosynthesis, pregnenolone => testosterone => dihydrotestosterone (M00976)
